Organism: Brassica rapa FPsc
Source: Brapa_FPscCyc table of 20180702 (computationally predicted pathway/genome database)

Steps:
1. S-adenosyl-L-methionine + 5-amino-1-(5-phospho-β-D-ribosyl)imidazole => 4-amino-2-methyl-5-(phosphooxymethyl)pyrimidine + 5'-deoxyadenosine + L-methionine + formate + carbon monoxide + 3 H+ (EC 4.1.99.17)
   enzyme: HMP-P synthase, encoded by Brara.E01340
2. 4-amino-2-methyl-5-(phosphooxymethyl)pyrimidine + ATP => 4-amino-2-methyl-5-(diphosphooxymethyl)pyrimidine + ADP (EC 2.7.4.7)
   enzyme: phosphomethylpyrimidine kinase, encoded by Brara.I03275

Genes (2): Brara.E01340, Brara.I03275

This is the pathway 4-amino-2-methyl-5-diphosphomethylpyrimidine biosynthesis

Identifier: PWY-6890
Synonyms: HMP-PP biosynthesis
Pathway class: 4-amino-2-methyl-5-diphosphomethylpyrimidine biosynthesis
Part of: superpathway of thiamine diphosphate biosynthesis III (eukaryotes)
Linked pathways: 5-amino-1-(5-phospho-β-D-ribosyl)imidazole -> 5-Aminoimidazole Ribonucleotide Biosynthesis; 4-amino-2-methyl-5-(diphosphooxymethyl)pyrimidine -> thiamine diphosphate biosynthesis I (E. coli); 5-amino-1-(5-phospho-β-D-ribosyl)imidazole -> 5-aminoimidazole ribonucleotide biosynthesis I -> 5-aminoimidazole ribonucleotide biosynthesis II; 4-amino-2-methyl-5-(diphosphooxymethyl)pyrimidine -> thiamine diphosphate biosynthesis I (E. coli)
Evidence in the reference record: experimental

Summary (from the reference record of this pathway):
General Background Thiamin diphosphate, also known as vitamin B1, is known to play a fundamental role in energy metabolism. It is an essential cofactor for a variety of enzymes such as transketolase, pyruvate dehydrogenase, pyruvate decarboxylase, and α-ketoglutarate dehydrogenase [PMID 15326535]. Its discovery followed from the original early research on the anti-beriberi factor found in rice bran. Beriberi, a neurological disease, was particularly prevalent in Asia, where the refining of rice resulted in the removal of the thiamin-containing husk. Thiamin is synthesized de novo by microorganisms, plants and some lower eukaryotes (e.g. Plasmodium), but not by higher eukaryotes, which must obtain it through their diet. Thiamin biosynthesis is composed of the separate formation of the pyrimidine and thiazole moieties, which are subsequently coupled to form thiamine phosphate (see for example thiamine diphosphate biosynthesis II (Bacillus)). About This Pathway This pathway describes the synthesis of the pyrimidine moiety of thiamin. Starting with 5-amino-1-(5-phospho-β-D-ribosyl)imidazole, an intermdiate in purine biosynthesis, two enzymatic steps, catalyzed by ThiC and ThiD, produce 4-amino-2-methyl-5-(diphosphomethyl)pyrimidine. The first reaction is one of the most complicated rearrangement reactions known. The ThiC enzyme belongs to the radical SAM family, all members of which utilize S-adenosyl-L-methionine (SAM) to generate an 5'-deoxyadenosyl radical that in turn serves as an oxidant for a wide variety of enzymatic reactions [PMID 18953358]. The first stage of catalysis is the reduction of SAM to produce L-methionine and a 5-deoxyadenosyl radical, which is generated at the active site. The radical reacts directly with the substrate to catalyze a complex rearrangement reaction that includes two iterative hydrogen atom abstractions (which necessitates the regeneration of the radical following the first abstraction). C1' and C3' of the substrate, which are not inorporated into the product, are converted to formate and carbon monoxide, respectively [PMID 20886485]. The second enzyme, ThiD, is a simple kinase. It is a bifunctional enzyme, and can also phosphorylate 4-amino-2-methyl-5-pyrimidinemethanol, as a part of a thiamin salvage pathway (see thiamine salvage II) [PMID 14973012].
